# Arginine biosynthesis - Flavobacterium sediminis
KEGG pathway fse00220
Organism: Flavobacterium sediminis (Prokaryotes > Bacteria > Bacteroidota > Flavobacterium)
Genes are placed on KEGG's reference pathway by orthology. The organism may not use every step.
Only part of this genome's gene assignments is listed here.
Class: Metabolism > Amino acid metabolism

Arginine biosynthesis, glutamate => acetylcitrulline => arginine (module M00845, partly present)
1) L-Glutamate => N-Acetyl-L-glutamate. Reaction R00259.
2) N-Acetyl-L-glutamate => N-Acetyl-L-glutamate 5-phosphate. ATP + N-Acetyl-L-glutamate <=> ADP + N-Acetyl-L-glutamate 5-phosphate (R02649, EC 2.7.2.8). Catalysed by acetylglutamate kinase: argB (DI487_01515).
3) N-Acetyl-L-glutamate 5-phosphate => N-Acetyl-L-glutamate 5-semialdehyde. N-Acetyl-L-glutamate 5-semialdehyde + Orthophosphate + NADP+ <=> N-Acetyl-L-glutamate 5-phosphate + NADPH + H+ (R03443, EC 1.2.1.38). Catalysed by N-acetyl-gamma-glutamyl-phosphate reductase: DI487_01500.
4) N-Acetyl-L-glutamate 5-semialdehyde => N-Acetylornithine. N-Acetylornithine + 2-Oxoglutarate <=> N-Acetyl-L-glutamate 5-semialdehyde + L-Glutamate (R02283, EC 2.6.1.11). Catalysed by acetylornithine/N-succinyldiaminopimelate aminotransferase: DI487_01405, DI487_01505.
5) N-Acetylornithine + Carbamoyl phosphate => N-Acetyl-L-citrulline. Reaction R07245.
6) N-Acetyl-L-citrulline => L-Citrulline. N-Acetyl-L-citrulline + H2O <=> Acetate + L-Citrulline (R09107, EC 3.5.1.16). Catalysed by acetylornithine deacetylase: DI487_01520.
7) L-Citrulline + L-Aspartate => N-(L-Arginino)succinate. ATP + L-Citrulline + L-Aspartate <=> AMP + Diphosphate + N-(L-Arginino)succinate (R01954, EC 6.3.4.5). Catalysed by argininosuccinate synthase: DI487_01495.
8) N-(L-Arginino)succinate => L-Arginine + Fumarate. N-(L-Arginino)succinate <=> Fumarate + L-Arginine (R01086, EC 4.3.2.1). Catalysed by argininosuccinate lyase: argH (DI487_01525).

Ornithine-ammonia cycle (module M00978, partly present)
1) Ammonia => L-Glutamine. ATP + L-Glutamate + Ammonia <=> ADP + Orthophosphate + L-Glutamine (R00253, EC 6.3.1.2). Catalysed by glutamine synthetase: DI487_11320.
2) L-Glutamine => Carbamoyl phosphate. 2 ATP + L-Glutamine + HCO3- + H2O <=> 2 ADP + Orthophosphate + L-Glutamate + Carbamoyl phosphate (R00575, EC 6.3.5.5). Catalysed by carbamoyl-phosphate synthase large subunit: DI487_02480; carbamoyl-phosphate synthase small subunit: DI487_03825.
3) Carbamoyl phosphate => L-Citrulline. Reaction R01398.
4) L-Citrulline => N-(L-Arginino)succinate. Reaction R01954 (DI487_01495), as in step 7 of module M00845.
5) N-(L-Arginino)succinate => L-Arginine. Reaction R01086 (argH), as in step 8 of module M00845.
6) L-Arginine => CO2 + Ammonia. Reaction R13308.

Further reactions
* N-Acetylornithine => L-Ornithine. N-Acetylornithine + H2O <=> Acetate + L-Ornithine (R00669, EC 3.5.1.16). Catalysed by acetylornithine deacetylase: DI487_01520.
* L-Glutamate <=> Ammonia. L-Glutamate + NADP+ + H2O <=> 2-Oxoglutarate + Ammonia + NADPH + H+ (R00248, EC 1.4.1.4). Catalysed by glutamate dehydrogenase (NADP+): DI487_06370.
* L-Glutamine => Ammonia. L-Glutamine + H2O <=> L-Glutamate + Ammonia (R00256, EC 6.3.5.5). Catalysed by carbamoyl-phosphate synthase large subunit: DI487_02480; carbamoyl-phosphate synthase small subunit: DI487_03825.
* 2-Oxoglutarate => L-Glutamate. L-Aspartate + 2-Oxoglutarate <=> Oxaloacetate + L-Glutamate (R00355, EC 2.6.1.1). Catalysed by aspartate aminotransferase: DI487_09340.
